L-serine biosynthesis in Phocaeicola salanitronis DSM 18170

Class: Amino-acid biosynthesis. Proteins placed by automatic annotation (unreviewed entries).

Sub-pathway: L-serine from 3-phospho-D-glycerate
Step 2 of 3: phosphoserine transaminase (EC 2.6.1.52). Genes: serC (Bacsa_0218, F0R656)
  O-phospho-L-serine + 2-oxoglutarate = 3-phosphooxypyruvate + L-glutamate [RHEA:14329]
  4-(phosphooxy)-L-threonine + 2-oxoglutarate = (R)-3-hydroxy-2-oxo-4-phosphooxybutanoate + L-glutamate [RHEA:16573]
Step 3 of 3: phosphoserine phosphatase (EC 3.1.3.3). Genes: Bacsa_0629 (F0R0I9)
  O-phospho-D-serine + H2O = D-serine + phosphate [RHEA:24873]
  O-phospho-L-serine + H2O = L-serine + phosphate [RHEA:21208]
